phosphatidylcholine acyl editing

Organism: Zea mays Ms71
Source: MaizeGDB_E2P2_Ms71 E2P2 pathway table (computationally predicted pathway/genome database)

Identifier: PWY-6803
Pathway class: Fatty Acid and Lipid Biosynthesis
Linked pathways: a long-chain fatty acyl-CoA -> diacylglycerol and triacylglycerol biosynthesis; an acyl-CoA -> diacylglycerol and triacylglycerol biosynthesis
Evidence in the reference record: computational

Summary (from the reference record of this pathway):
Triacyglycerols (TAG) from vegetable oils are a major source of essential fatty acids in human diet, namely polyunsaturated fatty acids (PUFA) linoleate (18:2) and linolenate (18:3). In oilseeds, TAG is synthesized via the Kennedy pathway, where the precursor diacylglycerol (DAG) is de novo synthesized from glycerol-3-phosphate. In addition to the Kennedy pathway, there are several other paths supplying DAG for TAG biosynthesis during seed development in plants [PMID 19329563]. They involve a reverse activity of CDP-choline:1,2-diacylglycerol cholinephosphotransferas, and/or a novel enzyme phosphatidylcholine:diacylglycerol cholinephosphotransferase. Since further desaturation of 18:1 to form 18:2 and 18:3 occurs mainly in phosphatidylcholine (PC), these alternative paths can provide PC-derived DAG species which are enriched in PUFA for TAG synthesis. Further more, an acyl editing (acyl exchange) mechanism also exists that can further enrich PUFA in oilseed TAG [PMID 19329563]. Acyl exchange between acyl-CoA and PC has been detected in a number of plant species including microsomal preparations of developing safflower cotyledons [PMID 6497849] and developing soybean embryos [PMID 19329563]. Further experiments are required to reveal whether a reverse activity of acyl-CoA:lysophosphatidylcholine acyltransferase (LPCAT, 2.3.1.23) or a phospholipase A (3.1.1.4, 3.1.1.32), or both are involved in acyl-CoA and lysophosphatidylcholine generation [PMID 19329563]. In either case, PC-derived acyl-CoAs, which are rich in PUFA, can feed into the Kennedy pathway for TAG synthesis. Lysophosphatidylcholines can be converted back to PC to replenish the PC pool by the forward reaction of 2.3.1.23. In addition, in the forward reaction de novo synthesized acyl-CoAs can be incorporated into PC.

Reactions in order:
1. a phosphatidylcholine + H2O => a 1-lysophosphatidylcholine + a fatty acid + H+ (EC 3.1.1.32; PHOSPHOLIPASE-A1-RXN)
   enzyme: phospholipase A1, encoded by Zm00035ab017390, Zm00035ab018070, Zm00035ab024150, Zm00035ab032990, Zm00035ab072540, Zm00035ab109160, Zm00035ab125160, Zm00035ab146350, Zm00035ab148810, Zm00035ab150800, Zm00035ab160200, Zm00035ab163500, Zm00035ab163510, Zm00035ab170850, Zm00035ab174690, Zm00035ab178320, Zm00035ab179290, Zm00035ab192030, Zm00035ab203100, Zm00035ab258420, Zm00035ab270900, Zm00035ab275740, Zm00035ab275750, Zm00035ab281520, Zm00035ab281570, Zm00035ab296410, Zm00035ab299020, Zm00035ab300460, Zm00035ab307880, Zm00035ab307890, Zm00035ab317160, Zm00035ab326600, Zm00035ab331400, Zm00035ab336180, Zm00035ab343370, Zm00035ab357340, Zm00035ab364230, Zm00035ab369300, Zm00035ab373020, Zm00035ab379220, Zm00035ab379230, Zm00035ab405610
2. a phosphatidylcholine + H2O => a 2-lysophosphatidylcholine + a fatty acid + H+ (EC 3.1.1.4; PHOSPHOLIPASE-A2-RXN)
   enzyme: phospholipase A2, encoded by Zm00035ab011570, Zm00035ab012020, Zm00035ab019580, Zm00035ab025940, Zm00035ab032820, Zm00035ab039500, Zm00035ab039510, Zm00035ab039520, Zm00035ab052280, Zm00035ab052290, Zm00035ab056110, Zm00035ab061140, Zm00035ab099000, Zm00035ab099010, Zm00035ab113630, Zm00035ab118290, Zm00035ab118300, Zm00035ab118310, Zm00035ab118320, Zm00035ab118340, Zm00035ab123840, Zm00035ab140500, Zm00035ab148970, Zm00035ab150800, Zm00035ab171950, Zm00035ab192030, Zm00035ab196720, Zm00035ab204020, Zm00035ab223540, Zm00035ab225820, Zm00035ab232000, Zm00035ab300460, Zm00035ab311240, Zm00035ab326600
3. a phosphatidylcholine + coenzyme A <=> an acyl-CoA + a 2-lysophosphatidylcholine (EC 2.3.1.23; 2.3.1.23-RXN)
   enzyme: 1-acylglycerophosphocholine O-acyltransferase, encoded by Zm00035ab259610, Zm00035ab377360, Zm00035ab450360
   follows step 1
4. a long-chain fatty acid + coenzyme A + ATP => a long-chain fatty acyl-CoA + diphosphate + AMP (EC 6.2.1.3; RXN-7904)
   enzyme: long-chain-fatty-acid--CoA ligase, encoded by Zm00035ab011300, Zm00035ab096210, Zm00035ab122380, Zm00035ab133300, Zm00035ab157310, Zm00035ab161700, Zm00035ab161850, Zm00035ab163100, Zm00035ab202380, Zm00035ab203130, Zm00035ab207280, Zm00035ab208550, Zm00035ab216910, Zm00035ab379110, Zm00035ab390620, Zm00035ab419880, Zm00035ab423080, Zm00035ab427150, Zm00035ab433340, Zm00035ab451340, Zm00035ab453260, Zm00035ab454970
   follows step 2, 1

Genes (97): Zm00035ab017390, Zm00035ab018070, Zm00035ab024150, Zm00035ab032990, Zm00035ab072540, Zm00035ab109160, Zm00035ab125160, Zm00035ab146350, Zm00035ab148810, Zm00035ab150800, Zm00035ab160200, Zm00035ab163500, Zm00035ab163510, Zm00035ab170850, Zm00035ab174690, Zm00035ab178320, Zm00035ab179290, Zm00035ab192030, Zm00035ab203100, Zm00035ab258420, Zm00035ab270900, Zm00035ab275740, Zm00035ab275750, Zm00035ab281520, Zm00035ab281570, Zm00035ab296410, Zm00035ab299020, Zm00035ab300460, Zm00035ab307880, Zm00035ab307890, Zm00035ab317160, Zm00035ab326600, Zm00035ab331400, Zm00035ab336180, Zm00035ab343370, Zm00035ab357340, Zm00035ab364230, Zm00035ab369300, Zm00035ab373020, Zm00035ab379220, Zm00035ab379230, Zm00035ab405610, Zm00035ab011570, Zm00035ab012020, Zm00035ab019580, Zm00035ab025940, Zm00035ab032820, Zm00035ab039500, Zm00035ab039510, Zm00035ab039520, Zm00035ab052280, Zm00035ab052290, Zm00035ab056110, Zm00035ab061140, Zm00035ab099000, Zm00035ab099010, Zm00035ab113630, Zm00035ab118290, Zm00035ab118300, Zm00035ab118310, Zm00035ab118320, Zm00035ab118340, Zm00035ab123840, Zm00035ab140500, Zm00035ab148970, Zm00035ab171950, Zm00035ab196720, Zm00035ab204020, Zm00035ab223540, Zm00035ab225820, Zm00035ab232000, Zm00035ab311240, Zm00035ab259610, Zm00035ab377360, Zm00035ab450360, Zm00035ab011300, Zm00035ab096210, Zm00035ab122380, Zm00035ab133300, Zm00035ab157310, Zm00035ab161700, Zm00035ab161850, Zm00035ab163100, Zm00035ab202380, Zm00035ab203130, Zm00035ab207280, Zm00035ab208550, Zm00035ab216910, Zm00035ab379110, Zm00035ab390620, Zm00035ab419880, Zm00035ab423080, Zm00035ab427150, Zm00035ab433340, Zm00035ab451340, Zm00035ab453260, Zm00035ab454970
